Myo-inositol degradation into D-glucuronate in Aspergillus indologenus CBS 114.80

Class: Polyol metabolism. Proteins placed by automatic annotation (unreviewed entries).

Sub-pathway: D-glucuronate from myo-inositol
Step 1 of 1: inositol oxygenase (EC 1.13.99.1). Genes: BP00DRAFT_437060 (A0A2V5I7J8)
  myo-inositol + O2 = D-glucuronate + H2O + H(+) [RHEA:23696]
